Organism: Candidatus Thioglobus autotrophicus. Proteins placed by automatic annotation (unreviewed entries).

Sub-pathway: UDP-N-acetyl-alpha-D-glucosamine from N-acetyl-alpha-D-glucosamine 1-phosphate
Step 1 of 1: UDP-N-acetylglucosamine diphosphorylase (EC 2.7.7.23); glucosamine-1-phosphate N-acetyltransferase (EC 2.3.1.157). Genes: glmU (SP60_03665, A0A0M4NTI0)
  N-acetyl-alpha-D-glucosamine 1-phosphate + UTP + H(+) = UDP-N-acetyl-alpha-D-glucosamine + diphosphate [RHEA:13509]
  alpha-D-glucosamine 1-phosphate + acetyl-CoA = N-acetyl-alpha-D-glucosamine 1-phosphate + CoA + H(+) [RHEA:13725]

Pathway: UDP-N-acetyl-alpha-D-glucosamine biosynthesis (nucleotide-sugar biosynthesis) in Candidatus Thioglobus autotrophicus.
